Phytohormone action
Salvia bowleyana, MapMan bin assignment (PLAZA 5.0)

Identifier: 11
Child terms with annotated genes: Phytohormone action > abscisic acid (43); Phytohormone action > signalling peptides (144); Phytohormone action > auxin (94); Phytohormone action > brassinosteroid (30); Phytohormone action > cytokinin (77); Phytohormone action > ethylene (29); Phytohormone action > gibberellin (44); Phytohormone action > jasmonic acid (24); Phytohormone action > salicylic acid (5); Phytohormone action > strigolactone (21)

Phytohormone action > abscisic acid (43):
SalBow8G2468, SalBow2G2272, SalBow7G2894, SalBow6G1495, SalBow1G5413, SalBow3G3772, SalBow6G3058, SalBow3G0160, SalBow8G5394, SalBow3G1556, SalBow1G8143, SalBow4G3138, SalBow7G3994, SalBow6G2232, SalBow2G1918, SalBow7G2048, SalBow3G4420, SalBow6G3233, SalBow4G0407, SalBow4G0829, SalBow7G3817, SalBow3G4509, SalBow8G3746, SalBow2G1532, SalBow8G4908,
SalBow2G0599, SalBow1G4675, SalBow4G0326, SalBow1G6089, SalBow8G0020, SalBow4G1535, SalBow6G7135, SalBow1G4678, SalBow7G3134, SalBow1G1697, SalBow4G1058, SalBow4G0485, SalBow4G1605, SalBow5G5330, SalBow1G0418, SalBow5G1901, SalBow6G2907, SalBow1G2829

Phytohormone action > signalling peptides (144):
SalBow1G7746, SalBow7G1520, SalBow6G3657, SalBow6G6968, SalBow7G4748, SalBow5G3270, SalBow5G4666, SalBow6G0916, SalBow5G4420, SalBow1G2710, SalBow5G2479, SalBow6G4187, SalBow6G4877, SalBow8G0804, SalBow8G4019, SalBow8G0960, SalBow1G8696, SalBow3G1625, SalBow6G2104, SalBow2G1291, SalBow1G8532, SalBow6G2785, SalBow3G1129, SalBow7G1868, SalBow1G7689,
SalBow5G5521, SalBow3G0501, SalBow5G1127, SalBow2G2996, SalBow7G4523, SalBow3G4532, SalBow1G6517, SalBow5G4619, SalBow6G4256, SalBow5G5004, SalBow8G4319, SalBow1G6605, SalBow7G1439, SalBow7G4003, SalBow1G5576, SalBow6G7005, SalBow6G0184, SalBow6G6345, SalBow4G1889, SalBow4G1924, SalBow3G3420, SalBow7G0789, SalBow1G8604, SalBow7G3396, SalBow6G2413,
SalBow5G2455, SalBow8G0538, SalBow7G1830, SalBow2G0436, SalBow6G6817, SalBow6G6427, SalBow4G0307, SalBow5G4820, SalBow1G8504, SalBow1G4427, SalBow4G3185, SalBow6G6148, SalBow3G2584, SalBow1G0595, SalBow7G1955, SalBow6G3384, SalBow6G1935, SalBow6G2111, SalBow5G5319, SalBow6G5979, SalBow3G2619, SalBow1G0544, SalBow5G4060, SalBow5G3157, SalBow2G0717,
SalBow5G2785, SalBow1G8364, SalBow3G1548, SalBow7G4843, SalBow5G1376, SalBow8G0077, SalBow5G3765, SalBow2G0144, SalBow8G4149, SalBow2G0627, SalBow6G3514, SalBow7G3765, SalBow1G2343, SalBow6G6709, SalBow1G2982, SalBow6G3290, SalBow6G5689, SalBow7G3677, SalBow2G2249, SalBow6G2956, SalBow3G3459, SalBow6G6888, SalBow7G3323, SalBow7G3192, SalBow1G0163,
SalBow1G5311, SalBow6G0355, SalBow6G6287, SalBow7G0195, SalBow8G0022, SalBow2G3148, SalBow6G1145, SalBow3G0941, SalBow5G5405, SalBow2G1140, SalBow5G1167, SalBow7G2008, SalBow3G0913, SalBow1G1174, SalBow1G5705, SalBow1G8253, SalBow3G1504, SalBow1G8573, SalBow7G2979, SalBow7G3248, SalBow1G2579, SalBow7G3865, SalBow5G0146, SalBow7G0681, SalBow7G1139,
SalBow2G1954, SalBow6G0910, SalBow6G1126, SalBow4G3012, SalBow6G2192, SalBow7G4086, SalBow3G1553, SalBow7G2484, SalBow1G2972, SalBow2G0672, SalBow1G8363, SalBow5G1919, SalBow5G2824, SalBow1G6824, SalBow3G1841, SalBow7G3310, SalBow6G0519, SalBow6G1965, SalBow6G2236

Phytohormone action > auxin (94):
- SalBow4G2556
- SalBow3G1987
- SalBow8G2888
- SalBow8G5455
- SalBow3G3705
- SalBow5G1934
- SalBow7G0846
- SalBow8G0503
- SalBow1G5194
- SalBow6G2014
- SalBow2G1703
- SalBow8G0338
- SalBow7G0316
- SalBow3G1777
- SalBow3G0787
- SalBow2G1829
- SalBow1G7971
- SalBow7G3253
- SalBow8G2641
- SalBow1G2273
- SalBow3G0322
- SalBow4G1381
- SalBow3G3523
- SalBow3G0334
- SalBow1G2626
- SalBow6G2455
- SalBow5G1150
- SalBow5G1998
- SalBow8G0779
- SalBow2G1055
- SalBow1G1374
- SalBow4G2431
- SalBow6G3824
- SalBow4G1432
- SalBow6G4081
- SalBow2G0935
- SalBow1G5829
- SalBow4G1833
- SalBow7G2590
- SalBow6G2780
- SalBow6G2157
- SalBow2G2580
- SalBow4G2820
- SalBow5G2641
- SalBow3G0826
- SalBow3G4283
- SalBow3G3703
- SalBow1G4769
- SalBow1G8316
- SalBow6G6487
- SalBow2G0705
- SalBow7G2118
- SalBow4G0420
- SalBow2G0797
- SalBow6G5734
- SalBow8G0875
- SalBow1G6266
- SalBow3G1462
- SalBow7G4256
- SalBow3G0810
- SalBow2G2096
- SalBow1G8703
- SalBow1G7484
- SalBow6G0956
- SalBow1G7686
- SalBow8G5156
- SalBow2G0550
- SalBow4G1016
- SalBow6G6066
- SalBow6G1331
- SalBow7G1997
- SalBow8G2194
- SalBow3G4587
- SalBow6G2512
- SalBow4G0087
- SalBow2G3013
- SalBow7G2956
- SalBow1G6159
- SalBow2G1230
- SalBow5G4054
- SalBow3G3749
- SalBow3G0694
- SalBow7G3403
- SalBow3G0230
- SalBow7G0020
- SalBow6G5291
- SalBow3G1015
- SalBow4G3086
- SalBow7G2029
- SalBow6G6499
- SalBow2G1010
- SalBow1G6427
- SalBow1G4183
- SalBow6G5614

Phytohormone action > brassinosteroid (30):
SalBow1G3606, SalBow7G1688, SalBow1G2594, SalBow6G3382, SalBow7G0232, SalBow8G3033, SalBow7G2395, SalBow6G0454, SalBow4G3091, SalBow2G2132, SalBow8G0948, SalBow2G1042, SalBow1G8028, SalBow8G2799, SalBow5G1285, SalBow4G0305, SalBow2G0556, SalBow7G0595, SalBow2G2961, SalBow8G2855, SalBow6G6707, SalBow7G4577, SalBow6G4099, SalBow7G2933, SalBow8G5461,
SalBow1G0706, SalBow5G3665, SalBow5G0756, SalBow8G1359, SalBow2G0045

Phytohormone action > cytokinin (77):
- SalBow1G0878
- SalBow1G1011
- SalBow1G1243
- SalBow1G1640
- SalBow1G1815
- SalBow1G2801
- SalBow1G3949
- SalBow1G5492
- SalBow1G6241
- SalBow1G6429
- SalBow1G8014
- SalBow1G8459
- SalBow1G8722
- SalBow2G0052
- SalBow2G0894
- SalBow2G1449
- SalBow2G1686
- SalBow2G1832
- SalBow2G1838
- SalBow2G2709
- SalBow2G3566
- SalBow2G3592
- SalBow3G3688
- SalBow4G0819
- SalBow4G1616
- SalBow4G2173
- SalBow4G2633
- SalBow4G2663
- SalBow4G2889
- SalBow5G1034
- SalBow5G1278
- SalBow5G1431
- SalBow5G1514
- SalBow5G2264
- SalBow5G2339
- SalBow5G3247
- SalBow5G3354
- SalBow5G4386
- SalBow5G4503
- SalBow5G4889
- SalBow5G5536
- SalBow5G5635
- SalBow6G0406
- SalBow6G1000
- SalBow6G1189
- SalBow6G1397
- SalBow6G1403
- SalBow6G1507
- SalBow6G1909
- SalBow6G2136
- SalBow6G2175
- SalBow6G2275
- SalBow6G2299
- SalBow6G2967
- SalBow6G3397
- SalBow6G4026
- SalBow6G4604
- SalBow6G5268
- SalBow6G5593
- SalBow6G5722
- SalBow6G5768
- SalBow6G5908
- SalBow6G6005
- SalBow6G6507
- SalBow6G6595
- SalBow7G1647
- SalBow7G4121
- SalBow8G0155
- SalBow8G0671
- SalBow8G1194
- SalBow8G1312
- SalBow8G1762
- SalBow8G2249
- SalBow8G3787
- SalBow8G3964
- SalBow8G4161
- SalBow8G5050

Phytohormone action > ethylene (29):
- SalBow3G1748
- SalBow5G4548
- SalBow3G2764
- SalBow3G0451
- SalBow1G8076
- SalBow2G2435
- SalBow6G1804
- SalBow8G5576
- SalBow8G3234
- SalBow6G4946
- SalBow7G3767
- SalBow4G1308
- SalBow4G0616
- SalBow5G1122
- SalBow3G2504
- SalBow3G4664
- SalBow1G1669
- SalBow1G8562
- SalBow2G3630
- SalBow7G3567
- SalBow7G3734
- SalBow4G0048
- SalBow4G3064
- SalBow6G6140
- SalBow6G3589
- SalBow2G2360
- SalBow3G3339
- SalBow6G0187
- SalBow1G3331

Phytohormone action > gibberellin (44):
- SalBow4G1398
- SalBow7G3548
- SalBow3G3610
- SalBow5G0217
- SalBow3G0024
- SalBow5G3894
- SalBow4G2952
- SalBow4G3256
- SalBow2G0759
- SalBow4G0688
- SalBow8G0011
- SalBow3G3862
- SalBow8G0818
- SalBow4G1376
- SalBow5G1825
- SalBow2G1263
- SalBow7G2321
- SalBow2G3593
- SalBow7G3528
- SalBow6G5743
- SalBow5G5344
- SalBow5G5323
- SalBow6G3480
- SalBow4G1335
- SalBow6G4529
- SalBow4G0709
- SalBow4G0772
- SalBow5G1743
- SalBow8G2202
- SalBow4G1051
- SalBow6G0875
- SalBow2G1779
- SalBow7G3683
- SalBow7G3397
- SalBow6G6105
- SalBow4G2538
- SalBow4G1539
- SalBow8G0364
- SalBow4G2328
- SalBow3G3233
- SalBow8G2869
- SalBow6G1595
- SalBow7G1604
- SalBow8G1576

Phytohormone action > jasmonic acid (24):
- SalBow5G0930
- SalBow5G4024
- SalBow6G6848
- SalBow5G0176
- SalBow7G3041
- SalBow8G2267
- SalBow5G3927
- SalBow3G3256
- SalBow6G5954
- SalBow2G3571
- SalBow6G3502
- SalBow5G4823
- SalBow6G3759
- SalBow4G3334
- SalBow6G3067
- SalBow6G5825
- SalBow7G2407
- SalBow8G3724
- SalBow5G0038
- SalBow5G4230
- SalBow6G4792
- SalBow5G3873
- SalBow6G6630
- SalBow6G1055

Phytohormone action > salicylic acid (5):
SalBow1G1771, SalBow1G3839, SalBow5G1335, SalBow7G3274, SalBow8G2644

Phytohormone action > strigolactone (21):
- SalBow8G2114
- SalBow2G1463
- SalBow7G4473
- SalBow4G0856
- SalBow5G0249
- SalBow6G0291
- SalBow6G1577
- SalBow5G0466
- SalBow8G3765
- SalBow5G1874
- SalBow4G0514
- SalBow4G0716
- SalBow1G2615
- SalBow6G2689
- SalBow5G0144
- SalBow4G1509
- SalBow2G2190
- SalBow6G1757
- SalBow1G7668
- SalBow4G2697
- SalBow6G0876
